Organism: Raphidocelis subcapitata. Proteins placed by automatic annotation (unreviewed entries).

Member: glutamate synthase (NADH) (EC 1.4.1.14). Genes: Rsub_11423 (A0A2V0PHH4)
  2 L-glutamate + NAD(+) = L-glutamine + 2-oxoglutarate + NADH + H(+) [RHEA:13753]

Pathway: nitrogen metabolism (energy metabolism) in Raphidocelis subcapitata.
